Peptidoglycan biosynthesis - Comamonas terrigena
KEGG pathway ctez00550
Organism: Comamonas terrigena (Prokaryotes > Bacteria > Betaproteobacteria > Comamonas)
Derived from the reference map by orthology, which does not show that the pathway is active here.
Only part of this genome's gene assignments is listed here.
Class: Metabolism > Glycan biosynthesis and metabolism

Peptidoglycan is a macromolecule made of long aminosugar strands cross-linked by short peptides. It forms the cell wall in bacteria surrounding the cytoplasmic membrane. The glycan strands are typically comprised of repeating N-acetylglucosamine (GlcNAc) and N-acetylmuramic acid (MurNAc) disaccharides. Each MurNAc is linked to a peptide of three to five amino acid residues. Disaccharide subunits are first assembled on the cytoplasmic side of the bacterial membrane on a polyisoprenoid anchor (lipid I and II). Polymerization of disaccharide subunits by transglycosylases and cross-linking of glycan strands by transpeptidases occur on the other side of the membrane. Bacterial cell wall biosynthesis inhibitors form a major class of antibiotics.

Reactions
- UDP-N-acetyl-alpha-D-glucosamine => UDP-N-acetyl-3-(1-carboxyvinyl)-D-glucosamine. Phosphoenolpyruvate + UDP-N-acetyl-alpha-D-glucosamine <=> UDP-N-acetyl-3-(1-carboxyvinyl)-D-glucosamine + Orthophosphate (R00660, EC 2.5.1.7). Catalysed by UDP-N-acetylglucosamine 1-carboxyvinyltransferase: murA (CT3_06740).
- UDP-N-acetyl-3-(1-carboxyvinyl)-D-glucosamine => UDP-N-acetylmuramate. UDP-N-acetylmuramate + NAD+ <=> UDP-N-acetyl-3-(1-carboxyvinyl)-D-glucosamine + NADH + H+ (R03191, EC 1.3.1.98). Catalysed by UDP-N-acetylmuramate dehydrogenase: murB (CT3_26750).
- UDP-N-acetylmuramate => UDP-N-acetylmuramoyl-L-alanine. ATP + UDP-N-acetylmuramate + L-Alanine <=> ADP + Orthophosphate + UDP-N-acetylmuramoyl-L-alanine (R03193, EC 6.3.2.8). Catalysed by UDP-N-acetylmuramate--alanine ligase: murC (CT3_35470).
- UDP-N-acetylmuramoyl-L-alanine => UDP-N-acetylmuramoyl-L-alanyl-D-glutamate. ATP + UDP-N-acetylmuramoyl-L-alanine + D-Glutamate <=> ADP + Orthophosphate + UDP-N-acetylmuramoyl-L-alanyl-D-glutamate (R02783, EC 6.3.2.9). Catalysed by UDP-N-acetylmuramoylalanine--D-glutamate ligase: murD (CT3_35500).
- UDP-N-acetylmuramoyl-L-alanyl-gamma-D-glutamyl-L-lysine + D-Alanyl-D-alanine => UDPMurNAc(oyl-L-Ala-D-gamma-Glu-L-Lys-D-Ala-D-Ala). ATP + UDP-N-acetylmuramoyl-L-alanyl-gamma-D-glutamyl-L-lysine + D-Alanyl-D-alanine <=> ADP + Orthophosphate + UDPMurNAc(oyl-L-Ala-D-gamma-Glu-L-Lys-D-Ala-D-Ala) (R04573, EC 6.3.2.10). Catalysed by UDP-N-acetylmuramoyl-tripeptide--D-alanyl-D-alanine ligase: murF (CT3_35520).
- UDPMurNAc(oyl-L-Ala-D-gamma-Glu-L-Lys-D-Ala-D-Ala) + di-trans,poly-cis-Undecaprenyl phosphate => MurAc(oyl-L-Ala-D-gamma-Glu-L-Lys-D-Ala-D-Ala)-diphospho-undecaprenol. UDPMurNAc(oyl-L-Ala-D-gamma-Glu-L-Lys-D-Ala-D-Ala) + di-trans,poly-cis-Undecaprenyl phosphate <=> UMP + MurAc(oyl-L-Ala-D-gamma-Glu-L-Lys-D-Ala-D-Ala)-diphospho-undecaprenol (R05629, EC 2.7.8.13). Catalysed by phospho-N-acetylmuramoyl-pentapeptide-transferase: mraY (CT3_35510).
- MurAc(oyl-L-Ala-D-gamma-Glu-L-Lys-D-Ala-D-Ala)-diphospho-undecaprenol => Undecaprenyl-diphospho-N-acetylmuramoyl-(N-acetylglucosamine)-L-alanyl-gamma-D-glutamyl-L-lysyl-D-alanyl-D-alanine. MurAc(oyl-L-Ala-D-gamma-Glu-L-Lys-D-Ala-D-Ala)-diphospho-undecaprenol + UDP-N-acetyl-alpha-D-glucosamine <=> Undecaprenyl-diphospho-N-acetylmuramoyl-(N-acetylglucosamine)-L-alanyl-gamma-D-glutamyl-L-lysyl-D-alanyl-D-alanine + UDP (R05662, EC 2.4.1.227). Catalysed by UDP-N-acetylglucosamine--N-acetylmuramyl-(pentapeptide) pyrophosphoryl-undecaprenol N-acetylglucosamine transferase: murG (CT3_35480).
- UDP-N-acetylmuramoyl-L-alanyl-D-glutamate => UDP-N-acetylmuramoyl-L-alanyl-gamma-D-glutamyl-meso-2,6-diaminopimelate. ATP + UDP-N-acetylmuramoyl-L-alanyl-D-glutamate + meso-2,6-Diaminoheptanedioate <=> ADP + Orthophosphate + UDP-N-acetylmuramoyl-L-alanyl-gamma-D-glutamyl-meso-2,6-diaminopimelate (R02788, EC 6.3.2.13). Catalysed by UDP-N-acetylmuramoyl-L-alanyl-D-glutamate--2,6-diaminopimelate ligase: murE (CT3_35530).
- UDP-N-acetylmuramoyl-L-alanyl-gamma-D-glutamyl-meso-2,6-diaminopimelate + D-Alanyl-D-alanine => UDP-N-acetylmuramoyl-L-alanyl-D-glutamyl-6-carboxy-L-lysyl-D-alanyl-D-alanine. ATP + UDP-N-acetylmuramoyl-L-alanyl-gamma-D-glutamyl-meso-2,6-diaminopimelate + D-Alanyl-D-alanine <=> ADP + Orthophosphate + UDP-N-acetylmuramoyl-L-alanyl-D-glutamyl-6-carboxy-L-lysyl-D-alanyl-D-alanine (R04617, EC 6.3.2.10). Catalysed by UDP-N-acetylmuramoyl-tripeptide--D-alanyl-D-alanine ligase: murF.
- UDP-N-acetylmuramoyl-L-alanyl-D-glutamyl-6-carboxy-L-lysyl-D-alanyl-D-alanine + di-trans,poly-cis-Undecaprenyl phosphate => Undecaprenyl-diphospho-N-acetylmuramoyl-L-alanyl-D-glutamyl-meso-2,6-diaminopimeloyl-D-alanyl-D-alanine. UDP-N-acetylmuramoyl-L-alanyl-D-glutamyl-6-carboxy-L-lysyl-D-alanyl-D-alanine + di-trans,poly-cis-Undecaprenyl phosphate <=> UMP + Undecaprenyl-diphospho-N-acetylmuramoyl-L-alanyl-D-glutamyl-meso-2,6-diaminopimeloyl-D-alanyl-D-alanine (R05630, EC 2.7.8.13). Catalysed by phospho-N-acetylmuramoyl-pentapeptide-transferase: mraY.
- Undecaprenyl-diphospho-N-acetylmuramoyl-L-alanyl-D-glutamyl-meso-2,6-diaminopimeloyl-D-alanyl-D-alanine => Undecaprenyl-diphospho-N-acetylmuramoyl-(N-acetylglucosamine)-L-alanyl-D-glutamyl-meso-2,6-diaminopimeloyl-D-alanyl-D-alanine. Undecaprenyl-diphospho-N-acetylmuramoyl-L-alanyl-D-glutamyl-meso-2,6-diaminopimeloyl-D-alanyl-D-alanine + UDP-N-acetyl-alpha-D-glucosamine <=> Undecaprenyl-diphospho-N-acetylmuramoyl-(N-acetylglucosamine)-L-alanyl-D-glutamyl-meso-2,6-diaminopimeloyl-D-alanyl-D-alanine + UDP (R05032, EC 2.4.1.227). Catalysed by UDP-N-acetylglucosamine--N-acetylmuramyl-(pentapeptide) pyrophosphoryl-undecaprenol N-acetylglucosamine transferase: murG.
- UDP-N-acetyl-3-(1-carboxyvinyl)-D-glucosamine => UDP-N-acetylmuramate. UDP-N-acetylmuramate + NADP+ <=> UDP-N-acetyl-3-(1-carboxyvinyl)-D-glucosamine + NADPH + H+ (R03192, EC 1.3.1.98). Catalysed by UDP-N-acetylmuramate dehydrogenase: murB.
- D-Alanine <=> D-Alanyl-D-alanine. ATP + 2 D-Alanine <=> ADP + Orthophosphate + D-Alanyl-D-alanine (R01150, EC 6.3.2.4). Catalysed by D-alanine-D-alanine ligase: ddlB (CT3_35460).
- trans,trans-Farnesyl diphosphate => di-trans,poly-cis-Undecaprenyl diphosphate. trans,trans-Farnesyl diphosphate + 8 Isopentenyl diphosphate <=> di-trans,poly-cis-Undecaprenyl diphosphate + 8 Diphosphate (R06447, EC 2.5.1.31). Catalysed by undecaprenyl diphosphate synthase: uppS (CT3_13150).
- di-trans,poly-cis-Undecaprenyl diphosphate => di-trans,poly-cis-Undecaprenyl phosphate. di-trans,poly-cis-Undecaprenyl diphosphate + H2O <=> di-trans,poly-cis-Undecaprenyl phosphate + Orthophosphate (R05627, EC 3.6.1.27). Catalysed by undecaprenyl-diphosphatase: uppP2 (CT3_00080).

Other genes on the map
- ftsI (CT3_35540): cell division protein FtsI (penicillin-binding protein 3) [K03587; EC 3.4.16.4]
- ftsW (CT3_35490): peptidoglycan glycosyltransferase [K03588; EC 2.4.99.28]
- mtgA (CT3_35370): peptidoglycan glycosyltransferase [K03814; EC 2.4.99.28]
- CT3_34490: penicillin-binding protein 1C [K05367; EC 2.4.99.28]
- mrdA (CT3_02070): penicillin-binding protein 2 [K05515; EC 3.4.16.4]
- mrdB (CT3_35320): peptidoglycan glycosyltransferase [K05837; EC 2.4.99.28]
- CT3_02290: serine-type D-Ala-D-Ala carboxypeptidase (penicillin-binding protein 5/6) [K07258; EC 3.4.16.4]
- CT3_39970: serine-type D-Ala-D-Ala carboxypeptidase/endopeptidase (penicillin-binding protein 4) [K07259; EC 3.4.16.4, 3.4.21.-]
